A KEGG organism pathway
Organism: Legionella sainthelensi (Prokaryotes > Bacteria > other Gammaproteobacteria > Legionella)
Projected from a reference pathway through KEGG orthologs, so not all of it need apply to this organism.

Interactions and regulation (reference wiring, genes placed by orthology)
- Key: -> activation, -| inhibition, => induced expression, =| repressed expression, --- binding, -+- dissociation, ..> indirect effect, -/- lost interaction, ... state change.
- CAB17_12095 [lidA] is linked to 1-Phosphatidyl-1D-myo-inositol 4-phosphate (relation type not given)

Genes
- CAB17_18795: endopeptidase IV [K15474]
- groL (CAB17_07320): chaperonin GroEL [K04077; EC 5.6.1.7]
- CAB17_15155: RalF [K15479]
- CAB17_12095: coiled coil protein [K15481]
- CAB17_06085: succinate dehydrogenase flavoprotein subunit [K00239; EC 1.3.5.1]
- CAB17_13735: serine/threonine protein kinase [K15486; EC 2.7.1.-]
- CAB17_17925: hypothetical protein [K15491]
- CAB17_10555: elongation factor 4 [K03596]

The pathway described above: Legionellosis - Legionella sainthelensi
KEGG pathway lsh05134
Class: Human Diseases > Infectious disease: bacterial

Legionellosis is a potentially fatal infectious disease caused by the bacterium Legionella pneumophila and other legionella species. Two distinct clinical and epidemiological syndromes are associated with Legionella species: Legionnaires' disease is the more severe form of the infection, which may involve pneumonia, and Pontiac fever is a milder respiratory illness. The pathogenesis of L. pneumophila is derived from its growth within lung macrophages. One of the L. pneumophila's type IV secretion systems, the Dot/Icm secretion system, is of critical importance for its ability to replicate and to cause disease. The Dot/Icm substrates modulate multiple host cell processes and in particular, redirect trafficking of the L. pneumophila phagosome and mediate its conversion into an ER-derived organelle competent for intracellular bacterial replication. L. pneumophila also manipulates host cell death and survival pathways in a way that allows continued intracellular replication.
